Menaquinone biosynthesis in Pseudomonas duriflava

Class: Quinol/quinone metabolism. Proteins placed by automatic annotation (unreviewed entries).

Sub-pathway: menaquinol from 1,4-dihydroxy-2-naphthoate
Step 2 of 2: demethylmenaquinone methyltransferase (EC 2.1.1.163); 2-methoxy-6-polyprenyl-1,4-benzoquinol methylase (EC 2.1.1.201). Genes: ubiE (IQ22_02023, A0A562QBM8)
  a 2-demethylmenaquinol + S-adenosyl-L-methionine = a menaquinol + S-adenosyl-L-homocysteine + H(+) [RHEA:42640]
  a 2-methoxy-6-(all-trans-polyprenyl)benzene-1,4-diol + S-adenosyl-L-methionine = a 5-methoxy-2-methyl-3-(all-trans-polyprenyl)benzene-1,4-diol + S-adenosyl-L-homocysteine + H(+) [RHEA:28286]

Not placed at a step:
Other members. Genes: IQ22_01904 (A0A562QE65)
